Heme O biosynthesis in Insolitispirillum peregrinum

Class: Porphyrin-containing compound metabolism. Proteins placed by automatic annotation (unreviewed entries).

Sub-pathway: heme O from protoheme
Step 1 of 1: heme o synthase (EC 2.5.1.141). Genes: ctaB (SAMN05421779_104194, A0A1N7MKN1)
  heme b + (2E,6E)-farnesyl diphosphate + H2O = Fe(II)-heme o + diphosphate [RHEA:28070]
